External stimuli response > pathogen > effector-triggered immunity (ETI) network
Chara braunii, MapMan bin assignment (PLAZA 5.0)

Identifier: 26.9.2
Parent bin: External stimuli response > pathogen
Child terms with annotated genes: External stimuli response > pathogen > effector-triggered immunity (ETI) network > RIN4-RPM1 immune signalling (1); External stimuli response > pathogen > effector-triggered immunity (ETI) network > co-regulatory protein (RAR1) (1)

External stimuli response > pathogen > effector-triggered immunity (ETI) network > RIN4-RPM1 immune signalling (1):
CBR_g42041

External stimuli response > pathogen > effector-triggered immunity (ETI) network > co-regulatory protein (RAR1) (1):
CBR_g32001
